# Benzoate degradation - Yersinia enterocolitica FORC_002
KEGG pathway yef00362
Organism: Yersinia enterocolitica FORC_002 (Prokaryotes > Bacteria > Enterobacteria > Yersinia)
The steps and any description are KEGG's general ones. This genome's genes are matched to them by orthology.
Class: Metabolism > Xenobiotics biodegradation and metabolism

Reactions:
* Cyclohexane-1-carboxylate => trans-4-Hydroxycyclohexanecarboxylate. Cyclohexane-1-carboxylate + 2 Reduced ferredoxin + Oxygen + 2 H+ <=> trans-4-Hydroxycyclohexanecarboxylate + 2 Oxidized ferredoxin + H2O (R13327, EC 1.14.15.40). Catalysed by ferredoxin, 2Fe-2S: FORC2_1074.
* 2-Hydroxymuconate <=> gamma-Oxalocrotonate (R03966, EC 5.3.2.6). Catalysed by 4-oxalocrotonate tautomerase: FORC2_0114.
* 3-Oxoadipyl-CoA => Succinyl-CoA + Acetyl-CoA. Succinyl-CoA + Acetyl-CoA <=> CoA + 3-Oxoadipyl-CoA (R00829, EC 2.3.1.16). Catalysed by acetyl-CoA acyltransferase: FORC2_1326, FORC2_3836.
* 3-Hydroxypimeloyl-CoA => 3-Oxopimeloyl-CoA. 3-Hydroxypimeloyl-CoA + NAD+ <=> 3-Oxopimeloyl-CoA + NADH + H+ (R05305, EC 1.1.1.35). Catalysed by 3-hydroxyacyl-CoA dehydrogenase / enoyl-CoA hydratase / 3-hydroxybutyryl-CoA epimerase: FORC2_1327; 3-hydroxyacyl-CoA dehydrogenase / enoyl-CoA hydratase / 3-hydroxybutyryl-CoA epimerase / enoyl-CoA isomerase: FORC2_3835.
* 3-Oxopimeloyl-CoA => Glutaryl-CoA. 3-Oxopimeloyl-CoA + CoA <=> Glutaryl-CoA + Acetyl-CoA (R05586, EC 2.3.1.16). Catalysed by acetyl-CoA acyltransferase: FORC2_1326, FORC2_3836.
* Crotonoyl-CoA => (S)-3-Hydroxybutanoyl-CoA. (S)-3-Hydroxybutanoyl-CoA <=> Crotonoyl-CoA + H2O (R03026, EC 4.2.1.17). Catalysed by 3-hydroxyacyl-CoA dehydrogenase / enoyl-CoA hydratase / 3-hydroxybutyryl-CoA epimerase: FORC2_1327; 3-hydroxyacyl-CoA dehydrogenase / enoyl-CoA hydratase / 3-hydroxybutyryl-CoA epimerase / enoyl-CoA isomerase: FORC2_3835.
* Acetoacetyl-CoA => Acetyl-CoA. 2 Acetyl-CoA <=> CoA + Acetoacetyl-CoA (R00238, EC 2.3.1.16). Catalysed by acetyl-CoA acyltransferase: FORC2_1326, FORC2_3836.
